One subsystem of EMBL GEMs Streptomyces sulphureus DSM 40104, a genome-scale metabolic model of Streptomyces sulphureus DSM 40104: 3 reactions and 3 genes.
The model file names no subsystems; reactions are grouped by the subsystem or pathway that their identifiers have in BiGG, VMH, KEGG or MetaCyc, so a group may be only a fragment of its pathway.

1. Adenylate kinase (Inorganic triphosphate), EC 2.7.4.3
   AMP + Inorganic triphosphate <-> ADP + Diphosphate  (cytosol)
   Genes: WP_019547054.1

2. CTP synthase  NH3, EC 6.3.4.2
   ATP + Ammonium + UTP -> ADP + CTP + 2 H+ + Phosphate  (cytosol)
   Genes: WP_019543994.1

3. 5-Methylcytosine aminohydrolase, EC 3.5.4.1
   H+ + H2O + 5-Methylcytosine <-> Ammonium + Thymine  (cytosol)
   Genes: WP_078503715.1

Genes: WP_019547054.1, WP_019543994.1, WP_078503715.1

Subsystem: Nucleotide Metabolism